A KEGG organism pathway
Organism: Candidatus Nitrosotenuis chungbukensis (Prokaryotes > Archaea > Nitrososphaerota > Nitrosotenuis)
Projected from a reference pathway through KEGG orthologs, so not all of it need apply to this organism.

## Genes
QVH35_03985: sulfurtransferase [K01011; EC 2.8.1.1, 2.8.1.2]
QVH35_06155: rhodanese-like domain-containing protein [K01011; EC 2.8.1.1, 2.8.1.2]
QVH35_07890: rhodanese-like domain-containing protein [K01011; EC 2.8.1.1, 2.8.1.2]
QVH35_07845: sulfurtransferase TusA family protein [K04085; EC 2.8.1.-]
QVH35_11170: M67 family metallopeptidase [K21140; EC 3.13.1.6]

The pathway described above: Sulfur relay system - Candidatus Nitrosotenuis chungbukensis
KEGG pathway nck04122
Class: Genetic Information Processing > Folding, sorting and degradation
